Organism: Pseudooctadecabacter jejudonensis. Proteins placed by automatic annotation (unreviewed entries).

Sub-pathway: L-cysteine from L-serine
Step 1 of 2: serine O-acetyltransferase (EC 2.3.1.30). Genes: cysE (PSJ8397_03190, A0A1Y5TE61)
  L-serine + acetyl-CoA = O-acetyl-L-serine + CoA [RHEA:24560]

Pathway: L-cysteine biosynthesis (amino-acid biosynthesis) in Pseudooctadecabacter jejudonensis.
